Gut microbiome atlas model msp_0424: Folate biosynthesis
Organism: unclassified Christensenellaceae-Catabacteriaceae (metagenomic species pangenome msp_0424)
5 reactions.
The model file names no subsystems; reactions are grouped by the subsystem or pathway that their identifiers have in BiGG, VMH, KEGG or MetaCyc, so a group may be only a fragment of its pathway.

1. Tetrahydrofolate:L-glutamate gamma-ligase (ADP-forming) (rxn00689), EC 6.3.2.17
   ATP + L-Glutamate + Tetrahydrofolate -> ADP + Phosphate + H+ + THF-L-glutamate  (cytosol)

2. 2-Amino-4-hydroxy-6-hydroxymethyl-7,8-dihydropteridine:4- (rxn02200), EC 2.5.1.15
   ABEE + 6-hydroxymethyl dihydropterin -> H2O + Dihydropteroate  (cytosol)

3. 7,8-dihydropteroate:L-glutamate ligase (ADP-forming) (rxn01603), EC 6.3.2.12, 6.3.2.17
   ATP + L-Glutamate + Dihydropteroate -> ADP + Phosphate + H+ + Dihydrofolate  (cytosol)

4. 2-Amino-4-hydroxy-6-hydroxymethyl-7,8-dihydropteridine- (rxn02201), EC 2.5.1.15
   ABEE + 2-Amino-4-hydroxy-6-hydroxymethyl-7-8-dihydropteridinediphosphate -> PPi + Dihydropteroate  (cytosol)

5. 2-Amino-4-hydroxy-6-(erythro-1,2,3-trihydroxypropyl) (rxn03167), EC 3.1.3.1
   3 H2O + 7,8-Dihydroneopterin 3'-triphosphate -> 3 Phosphate + 3 H+ + Dihydroneopterin  (cytosol)